Organism: Acinetobacter stercoris. Proteins placed by automatic annotation (unreviewed entries).

Sub-pathway: L-leucine from 3-methyl-2-oxobutanoate
Step 1 of 4: 2-isopropylmalate synthase (EC 2.3.3.13). Genes: leuA (KPC_2288, A0A2U3N0A2)
  3-methyl-2-oxobutanoate + acetyl-CoA + H2O = (2S)-2-isopropylmalate + CoA + H(+) [RHEA:21524]
Step 2 of 4: 3-isopropylmalate dehydratase (EC 4.2.1.33). Genes: leuC (KPC_3505, A0A2U3N3R1), leuD (KPC_3506, A0A2U3N3S7)
  (2R,3S)-3-isopropylmalate = (2S)-2-isopropylmalate [RHEA:32287]
Step 3 of 4: 3-isopropylmalate dehydrogenase (EC 1.1.1.85). Genes: leuB (KPC_3508, A0A2U3N3Q9)
  (2R,3S)-3-isopropylmalate + NAD(+) = 4-methyl-2-oxopentanoate + CO2 + NADH [RHEA:32271]
Step 4 of 4: branched-chain-amino-acid transaminase (EC 2.6.1.42). Genes: ilvE (KPC_2887, A0A2U3N2D5)
  L-leucine + 2-oxoglutarate = 4-methyl-2-oxopentanoate + L-glutamate [RHEA:18321]
  L-valine + 2-oxoglutarate = 3-methyl-2-oxobutanoate + L-glutamate [RHEA:24813]
  L-isoleucine + 2-oxoglutarate = (S)-3-methyl-2-oxopentanoate + L-glutamate [RHEA:24801]

Pathway: L-leucine biosynthesis (amino-acid biosynthesis) in Acinetobacter stercoris.
